Organism: Peribacillus saganii. Proteins placed by automatic annotation (unreviewed entries).

Sub-pathway: CTP from cytidine
Step 1 of 3: uridine/cytidine kinase (EC 2.7.1.48). Genes: udk (D0469_00565, A0A372LVP5)
  cytidine + ATP = CMP + ADP + H(+) [RHEA:24674]
  uridine + ATP = UMP + ADP + H(+) [RHEA:16825]

Pathway: CTP biosynthesis via salvage pathway (pyrimidine metabolism) in Peribacillus saganii.
